A KEGG organism pathway
Organism: Cynoglossus semilaevis (tongue sole) (Eukaryotes > Animals > Fishes > other Teleostei)
The steps and any description are KEGG's general ones. This genome's genes are matched to them by orthology.

[Interactions and regulation (reference wiring, genes placed by orthology)]
* rfng group (rfng, mfng, lfng, 103383472 [FNG]) activates and inhibits notch1a group (notch1a, notch2, notch3, 103396955 [NOTCH1]).
* notch1a group activates dtx3 group (dtx3, dtx4a, dtx2, dtx1, 103383968 [DTX], 103385995 [DTX], 103397500 [DTX]).
* notch1a group is linked to rbpjl/rbpjb/103383736 [RBPSUH] via Notch intracellular domain.
* rbpjl/rbpjb/103383736 [RBPSUH] induces expression of hes4 group (hes4, hes1, her12, 103396119 [HES1], 103384484 [HES5], 103386360 [HES5], 103386361 [HES5], 103386362 [HES5], 103386695 [HES5], 103386705 [HES5]), hey1 group (hey1, heyl, 103381375 [HEY], 103388387 [HEY]) and nrarpa.
* rbpjl/rbpjb/103383736 [RBPSUH] binds snw1.
* dlc group (dlc, dla, dlb, exd1, 103379102 [DLL]) activates notch1a group.
* jag1b/103378448 [JAG1]/103382808 [JAG2] activates and inhibits notch1a group.
* adam17a/adam17b activates notch1a group.
* numb inhibits notch1a group.
* itchb/itcha inhibits notch1a group by ubiquitination.
* The complex of aph1b + psen1/psen2 + psenen + ncstn activates notch1a group.
* The complex of ep300a group (ep300a, crebbpa, crebbpb, ep300b, kat2a, kat2b) + maml2/maml3/maml1 activates rbpjl/rbpjb/103383736 [RBPSUH].
* dvl3 group (dvl3, dvl1, dvl2, 103395894 [DVL]) inhibits notch1a group.
* spen/103385858 [SPEN] inhibits rbpjl/rbpjb/103383736 [RBPSUH].
* The complex of hdac2/hdac1 + ctbp2a group (ctbp2a, ctbp1l, 103381637 [CTBP], 103390633 [CTBP]) inhibits rbpjl/rbpjb/103383736 [RBPSUH].
* hes4/hes1/103396119 [HES1] inhibits rbpjl/rbpjb/103383736 [RBPSUH].
* The complex of hdac2/hdac1 + tle3a group (tle3a, tle2b, tle2a, 103379113 [GRO], 103397886 [GRO], 103397916 [GRO]) inhibits rbpjl/rbpjb/103383736 [RBPSUH].
* The complex of hdac2/hdac1 + cirsr inhibits rbpjl/rbpjb/103383736 [RBPSUH].
* nrarpa inhibits rbpjl/rbpjb/103383736 [RBPSUH].
* 103385430 [ATXN1]/103388392 [ATXN1]/107989214 [ATXN1] inhibits rbpjl/rbpjb/103383736 [RBPSUH].

[Genes]
* dvl3 (103382638): segment polarity protein dishevelled homolog DVL-3 [K02353]
* dvl1 (103385359): segment polarity protein dishevelled homolog DVL-1 isoform X1 [K02353]
* dvl2 (103386914): LOW QUALITY PROTEIN: segment polarity protein dishevelled homolog DVL-2 [K02353]
* 103395894: segment polarity protein dishevelled homolog DVL-3-like isoform X1 [K02353]
* notch1a (103390439): LOW QUALITY PROTEIN: neurogenic locus notch homolog protein 1-like [K02599]
* 103396955: LOW QUALITY PROTEIN: neurogenic locus notch homolog protein 1-like [K02599]
* 103381637: uncharacterized protein LOC103381637 isoform X1 [K04496; EC 1.1.1.428]
* ctbp2a (103387658): C-terminal-binding protein 2-like isoform X1 [K04496; EC 1.1.1.428]
* 103390633: C-terminal-binding protein 1 [K04496; EC 1.1.1.428]
* ctbp1l (103391014): C-terminal-binding protein 1-like isoform X1 [K04496; EC 1.1.1.428]
* 103379113: protein groucho-2 isoform X1 [K04497]
* tle3a (103380252): protein groucho-2 isoform X1 [K04497]
* 103397886: LOW QUALITY PROTEIN: transducin-like enhancer protein 1 [K04497]
* 103397916: transducin-like enhancer protein 4 isoform X4 [K04497]
* tle2b (103398165): transducin-like enhancer protein 4 isoform X1 [K04497]
* tle2a (103398303): LOW QUALITY PROTEIN: transducin-like enhancer protein 1 [K04497]
* ep300a (103382144): histone acetyltransferase p300-like isoform X1 [K04498; EC 2.3.1.48]
* crebbpa (103384092): CREB-binding protein-like isoform X1 [K04498; EC 2.3.1.48]
* crebbpb (103393050): CREB-binding protein [K04498; EC 2.3.1.48]
* ep300b (103393331): LOW QUALITY PROTEIN: histone acetyltransferase p300 [K04498; EC 2.3.1.48]
* psen1 (103381643): presenilin-1-like [K04505; EC 3.4.23.-]
* psen2 (103383288): presenilin-2 isoform X2 [K04522; EC 3.4.23.-]
* itchb (103384749): LOW QUALITY PROTEIN: E3 ubiquitin-protein ligase Itchy homolog [K05632; EC 2.3.2.26]
* itcha (103386711): E3 ubiquitin-protein ligase Itchy-like isoform X1 [K05632; EC 2.3.2.26]
* rfng (103381663): beta-1,3-N-acetylglucosaminyltransferase radical fringe [K05948; EC 2.4.1.222]
* mfng (103383433): beta-1,3-N-acetylglucosaminyltransferase manic fringe-like [K05948; EC 2.4.1.222]
* 103383472: beta-1,3-N-acetylglucosaminyltransferase lunatic fringe-like [K05948; EC 2.4.1.222]
* lfng (103392616): beta-1,3-N-acetylglucosaminyltransferase lunatic fringe-like [K05948; EC 2.4.1.222]
* dlc (103378386): delta-like protein 3 [K06051]
* 103379102: delta-like protein D [K06051]
* dla (103383175): delta-like protein A [K06051]
* dlb (103394982): delta-like protein B isoform X2 [K06051]
* exd1 (103399955): delta-like protein 4 [K06051]
* 103378448: protein jagged-1b-like [K06052]
* jag1b (103387334): protein jagged-1b [K06052]
* 103383736: recombining binding protein suppressor of hairless-like [K06053]
* rbpjl (103386763): recombining binding protein suppressor of hairless-like protein [K06053]
* rbpjb (103387992): recombining binding protein suppressor of hairless [K06053]
* hes4 (103385044): transcription factor HES-4 isoform X1 [K06054]
* hes1 (103393710): transcription factor HES-1 [K06054]
* 103396119: transcription factor HES-1-like isoform X1 [K06054]
* 103384484: transcription factor HES-5-like [K06055]
* her12 (103384498): transcription factor HES-5-like [K06055]
* 103386360: protein hairy-like [K06055]
* 103386361: protein hairy-like [K06055]
* 103386362: protein hairy-like [K06055]
* 103386695: transcription factor HES-5-like [K06055]
* 103386705: protein hairy-like [K06055]
* numb (103381596): protein numb homolog isoform X1 [K06057]
* 103383968: E3 ubiquitin-protein ligase DTX4 isoform X1 [K06058; EC 2.3.2.27]
* dtx3 (103384594): probable E3 ubiquitin-protein ligase DTX3 [K06058; EC 2.3.2.27]
* 103385995: uncharacterized protein LOC103385995 [K06058; EC 2.3.2.27]
* dtx4a (103387016): E3 ubiquitin-protein ligase DTX4-like isoform X1 [K06058; EC 2.3.2.27]
* dtx2 (103395161): probable E3 ubiquitin-protein ligase DTX2 [K06058; EC 2.3.2.27]
* 103397500: LOW QUALITY PROTEIN: E3 ubiquitin-protein ligase DTX3L-like [K06058; EC 2.3.2.27]
* dtx1 (103398326): E3 ubiquitin-protein ligase DTX1 isoform X1 [K06058; EC 2.3.2.27]
* adam17a (103377555): disintegrin and metalloproteinase domain-containing protein 17 isoform X2 [K06059; EC 3.4.24.86]
* adam17b (103381366): disintegrin and metalloproteinase domain-containing protein 17-like isoform X3 [K06059; EC 3.4.24.86]
* maml2 (103377839): mastermind [K06061]
* maml3 (103384253): mastermind [K06061]
* maml1 (103391071): mastermind [K06061]
* kat2a (103393177): histone acetyltransferase KAT2A [K06062; EC 2.3.1.48]
* kat2b (103394359): histone acetyltransferase KAT2B [K06062; EC 2.3.1.48]
* snw1 (103380701): SNW domain-containing protein 1 isoform X1 [K06063]
* cirsr (103391855): CBF1 interacting corepressor [K06066]
* hdac2 (103380629): histone deacetylase 2 [K06067; EC 3.5.1.98]
* hdac1 (103382849): histone deacetylase 1 isoform X1 [K06067; EC 3.5.1.98]
* psenen (103388510): presenilin enhancer 2 [K06170]
* ncstn (103396733): nicastrin [K06171]
* aph1b (103398533): gamma-secretase subunit APH-1 [K06172]
* 103381375: hairy/enhancer-of-split related with YRPW motif protein 2-like [K09091]
* 103388387: hairy/enhancer-of-split related with YRPW motif protein 1-like [K09091]
* hey1 (103394392): hairy/enhancer-of-split related with YRPW motif protein 1 [K09091]
* heyl (103394648): hairy/enhancer-of-split related with YRPW motif-like protein [K09091]
* notch2 (103376711): Notch 2 [K20994]
* notch3 (103392505): Notch 3 [K20995]
* 103382808: protein jagged-2 isoform X1 [K21635]
* 103385430: ataxin-1-like [K23616]
* 103388392: ataxin-1-like [K23616]
* 107989214: uncharacterized protein LOC107989214 [K23616]
* spen (103384781): msx2-interacting protein isoform X1 [K25100]
* 103385858: msx2-interacting protein-like [K25100]
* nrarpa (103389219): Notch-regulated ankyrin repeat-containing protein [K26480]

Name of this pathway: Notch signaling pathway - Cynoglossus semilaevis (tongue sole)
KEGG pathway csem04330
Class: Environmental Information Processing > Signal transduction

The Notch signaling pathway is an evolutionarily conserved, intercellular signaling mechanism essential for proper embryonic development in all metazoan organisms in the Animal kingdom. The Notch proteins (Notch1-Notch4 in vertebrates) are single-pass receptors that are activated by the Delta (or Delta-like) and Jagged/Serrate families of membrane-bound ligands. They are transported to the plasma membrane as cleaved, but otherwise intact polypeptides. Interaction with ligand leads to two additional proteolytic cleavages that liberate the Notch intracellular domain (NICD) from the plasma membrane. The NICD translocates to the nucleus, where it forms a complex with the DNA binding protein CSL, displacing a histone deacetylase (HDAc)-co-repressor (CoR) complex from CSL. Components of an activation complex, such as MAML1 and histone acetyltransferases (HATs), are recruited to the NICD-CSL complex, leading to the transcriptional activation of Notch target genes.
